Carbohydrate-active enzymes of one genome, by CAZy family (locus or protein name [GenBank protein]).
Glycoside Hydrolases (GH) in 16 proteins; GlycosylTransferases (GT) in 20 proteins; Carbohydrate-Binding Modules (CBM) in 2 proteins

GH2 (1): LAR_0276 [BAG24792.1]
GH8 (1): LAR_1467 [BAG25983.1]
GH13 (2): LAR_0078 [BAG24594.1]; LAR_1452 [BAG25968.1]
GH31 (1): LAR_0972 [BAG25488.1]
GH36 (1): LAR_0857 [BAG25373.1]
GH42 (1): LAR_1032 [BAG25548.1]
GH53 (1): LAR_1264 [BAG25780.1]
GH65 (1): LAR_0052 [BAG24568.1]
GH70 (1): LAR_1268 [BAG25784.1]
GH73 (4): LAR_1286 [BAG25802.1]; LAR_1222 [BAG25738.1]; LAR_1359 [BAG25875.1]; LAR_1697 [BAG26213.1]
GH73+CBM50+CBM50+CBM50+CBM50 (1): LAR_1736 [BAG26252.1]
GT2 (5): LAR_0300 [BAG24816.1]; LAR_1281 [BAG25797.1]; LAR_1295 [BAG25811.1]; LAR_1468 [BAG25984.1]; LAR_1772 [BAG26288.1]
GT4 (6): LAR_1253 [BAG25769.1]; LAR_0075 [BAG24591.1]; LAR_0076 [BAG24592.1]; LAR_1190 [BAG25706.1]; LAR_1254 [BAG25770.1]; LAR_1289 [BAG25805.1]
GT8 (1): LAR_0882 [BAG25398.1]
GT28 (1): LAR_0571 [BAG25087.1]
GT51 (2): LAR_0867 [BAG25383.1]; LAR_1203 [BAG25719.1]
GT111 (1): LAR_1296 [BAG25812.1]
GT113 (1): LAR_1288 [BAG25804.1]
GT119 (2): LAR_0615 [BAG25131.1]; LAR_0462 [BAG24978.1]
GT125 (1): LAR_1292 [BAG25808.1]
CBM34+GH13 (1): LAR_1507 [BAG26023.1]

Name of this entry: Limosilactobacillus reuteri subsp. reuteri JCM 1112.